Lipopolysaccharide biosynthesis in Chimaeribacter coloradensis

Class: Bacterial outer membrane biogenesis. Proteins placed by automatic annotation (unreviewed entries).

Member: 3-deoxy-manno-octulosonate-8-phosphatase (EC 3.1.3.45). Genes: CYR32_04790 (A0A2N5E8U2)
  3-deoxy-alpha-D-manno-2-octulosonate-8-phosphate + H2O = 3-deoxy-alpha-D-manno-oct-2-ulosonate + phosphate [RHEA:11500]
Member: 3-deoxy-8-phosphooctulonate synthase (EC 2.5.1.55). Genes: kdsA (CYR32_02840, A0A2N5EAL9)
  D-arabinose 5-phosphate + phosphoenolpyruvate + H2O = 3-deoxy-alpha-D-manno-2-octulosonate-8-phosphate + phosphate [RHEA:14053]
Member: Kdo2-lipid IVA acyltransferase (EC 2.3.1.241). Genes: lpxL (CYR32_01165, A0A2N5ECX6)
  an alpha-Kdo-(2->4)-alpha-Kdo-(2->6)-lipid IVA + a fatty acyl-[ACP] = an alpha-Kdo-(2->4)-alpha-Kdo-(2->6)-(acyl)-lipid IVA + holo-[ACP] [RHEA:69396]
Member: acyl-Kdo2-lipid IVA acyltransferase (EC 2.3.1.243). Genes: msbB (CYR32_02660, A0A2N5EAJ2)
  an alpha-Kdo-(2->4)-alpha-Kdo-(2->6)-(acyl)-lipid IVA + a fatty acyl-[ACP] = an alpha-Kdo-(2->4)-alpha-Kdo-(2->6)-lipid A + holo-[ACP] [RHEA:69400]
Member: Kdo2-lipid IVA palmitoleoyltransferase (EC 2.3.1.242). Genes: lpxP (CYR32_04550, A0A2N5E8P6)
  an alpha-Kdo-(2->4)-alpha-Kdo-(2->6)-lipid IVA + a fatty acyl-[ACP] = an acyl-alpha-Kdo-(2->4)-alpha-Kdo-(2->6)-lipid IVA + holo-[ACP] [RHEA:74287]
Member: Kdo2-lipid A phosphotransferase (EC 2.7.4.29). Genes: lpxT (CYR32_16660, A0A2N5DWX6)
  an alpha-Kdo-(2->4)-alpha-Kdo-(2->6)-lipid A + di-trans,octa-cis-undecaprenyl diphosphate = an alpha-D-Kdo-(2->4)-alpha-D-Kdo-(2->6)-lipid A 1-diphosphate + di-trans,octa-cis-undecaprenyl phosphate [RHEA:74291]
